One subsystem of EMBL GEMs Paramesorhizobium deserti A 3 E, a genome-scale metabolic model of Paramesorhizobium deserti A 3 E: 91 reactions and 63 genes.
The model file names no subsystems; reactions are grouped by the subsystem or pathway that their identifiers have in BiGG, VMH, KEGG or MetaCyc, so a group may be only a fragment of its pathway.

reaction | equation | compartment | EC | gene rule | PMID
Adenylate kinase | AMP + ATP <=> 2 ADP | cytosol | 2.7.4.3 | WP_068881774.1 | -
Adentylate kinase (GTP) | AMP + GTP <=> ADP + GDP | cytosol | 2.7.4.4 | WP_068881774.1 | -
Adenylate cyclase | ATP => CAMP + Diphosphate | cytosol | 4.6.1.1 | WP_068884671.1 or WP_068885196.1 | -
3',5'-cyclic-nucleotide phosphodiesterase | CAMP + H2O => AMP + H+ | cytosol | 3.1.4.53 | WP_068880502.1 or WP_068882077.1 or WP_068884883.1 | -
ADPribose diphosphatase | ADPribose + H2O => AMP + 2 H+ + Alpha-D-Ribose 5-phosphate | cytosol | 3.6.1.13 | WP_068881494.1 or WP_068882662.1 | -
AMP nucleosidase | AMP + H2O => Adenine + Alpha-D-Ribose 5-phosphate | cytosol | 3.2.2.4 | WP_068879524.1 | -
Adenine deaminase | Adenine + H+ + H2O => Hypoxanthine + Ammonium | cytosol | 3.5.4.2 | WP_068881442.1 | -
Hypoxanthine dehydrogenase | H2O + Hypoxanthine + NAD+ => H+ + NADH + Xanthine | cytosol | 1.17.1.4 | WP_068882929.1 or WP_068883413.1 or WP_068883910.1 or (WP_068879604.1 and WP_068879605.1) | -
Purine-nucleoside phosphorylase (Xanthosine) | Phosphate + Xanthosine <=> Alpha-D-Ribose 1-phosphate + Xanthine | cytosol | 2.4.2.1 | WP_068880115.1 | -
Purine-nucleoside phosphorylase (Adenosine) | Adenosine + Phosphate <=> Adenine + Alpha-D-Ribose 1-phosphate | cytosol | 2.4.2.1 | WP_068880115.1 | -
Adenine phosphoribosyltransferase | Adenine + 5-Phospho-alpha-D-ribose 1-diphosphate => AMP + Diphosphate | cytosol | 2.4.2.8 | WP_068880677.1 or WP_068882290.1 | -
Purine-nucleoside phosphorylase (Deoxyadenosine) | Deoxyadenosine + Phosphate <=> 2-Deoxy-D-ribose 1-phosphate + Adenine | cytosol | 2.4.2.1 | WP_068880115.1 | -
Deoxyuridine phosphorylase | Deoxyuridine + Phosphate <=> 2-Deoxy-D-ribose 1-phosphate + Uracil | cytosol | 2.4.2.4 | WP_068880113.1 or WP_068880115.1 | -
Purine-nucleoside phosphorylase (Deoxyguanosine) | Deoxyguanosine + Phosphate <=> 2-Deoxy-D-ribose 1-phosphate + Guanine | cytosol | 2.4.2.4 | WP_068880115.1 | -
Purine-nucleoside phosphorylase (Deoxyinosine) | Deoxyinosine + Phosphate <=> 2-Deoxy-D-ribose 1-phosphate + Hypoxanthine | cytosol | 2.4.2.4 | WP_068880115.1 | -
Thymidine phosphorylase | Phosphate + Thymidine <=> 2-Deoxy-D-ribose 1-phosphate + Thymine | cytosol | 2.4.2.4 | WP_068880113.1 | -
Hypoxanthine phosphoribosyltransferase (Hypoxanthine) | Hypoxanthine + 5-Phospho-alpha-D-ribose 1-diphosphate => IMP + Diphosphate | cytosol | 2.4.2.8 | WP_068880677.1 or WP_068881399.1 | -
5'-nucleotidase (IMP) | H2O + IMP => Inosine + Phosphate | cytosol | 3.1.3.5 | WP_068881418.1 or WP_068883538.1 | -
Inosine hydrolase | H2O + Inosine => Hypoxanthine + D-Ribose | cytosol | 3.2.2.8 | WP_068880863.1 | -
Purine-nucleoside phosphorylase (Inosine) | Inosine + Phosphate <=> Hypoxanthine + Alpha-D-Ribose 1-phosphate | cytosol | 2.4.2.15 | WP_068880115.1 | -
Purine-nucleoside phosphorylase (Guanosine) | Guanosine + Phosphate <=> Guanine + Alpha-D-Ribose 1-phosphate | cytosol | 2.4.2.15 | WP_068880115.1 | -
Guanine deaminase | Guanine + H+ + H2O => Ammonium + Xanthine | cytosol | 3.5.4.3 | WP_068880364.1 | -
Xanthine dehydrogenase | H2O + NAD+ + Xanthine => H+ + NADH + Urate | cytosol | 1.17.1.4 | WP_068882929.1 or WP_068883413.1 or WP_068883910.1 or (WP_068879604.1 and WP_068879605.1) | -
Xanthine phosphoribosyltransferase | 5-Phospho-alpha-D-ribose 1-diphosphate + Xanthine => Diphosphate + Xanthosine 5'-phosphate | cytosol | 2.4.2.8 | WP_068880677.1 or WP_068881399.1 | -
5'-nucleotidase (XMP) | H2O + Xanthosine 5'-phosphate => Phosphate + Xanthosine | cytosol | 3.1.3.5 | WP_068881418.1 or WP_068883508.1 or WP_068883538.1 | -
Xanthosine hydrolase | H2O + Xanthosine => D-Ribose + Xanthine | cytosol | 3.2.2.1 | WP_068880863.1 | -
Guanine phosphoribosyltransferase | Guanine + 5-Phospho-alpha-D-ribose 1-diphosphate => GMP + Diphosphate | cytosol | 2.4.2.8 | WP_068880677.1 or WP_068881399.1 | -
Guanylate kinase (GMP:ATP) | ATP + GMP <=> ADP + GDP | cytosol | 2.7.4.8 | WP_068881172.1 | -
5'-nucleotidase (GMP) | GMP + H2O => Guanosine + Phosphate | cytosol | 3.1.3.5 | WP_068881418.1 or WP_068883508.1 or WP_068883538.1 | -
Uracil phosphoribosyltransferase | 5-Phospho-alpha-D-ribose 1-diphosphate + Uracil => Diphosphate + UMP | cytosol | 2.4.2.9 | WP_068880112.1 | -
5'-nucleotidase (UMP) | H2O + UMP => Phosphate + Uridine | cytosol | 3.1.3.5 | WP_068880074.1 or WP_068881418.1 or WP_068883508.1 or WP_068883538.1 | -
Uridine kinase  ATPUridine | ATP + Uridine => ADP + H+ + UMP | cytosol | 2.7.1.48 | WP_068880222.1 | -
UMP kinase | ATP + UMP <=> ADP + UDP | cytosol | 2.7.4.4 | WP_068880272.1 or WP_068881556.1 | -
Uridine kinase (GTP:Uridine) | GTP + Uridine => GDP + H+ + UMP | cytosol | 2.7.1.48 | WP_068880222.1 | -
ATP amine hydrolysis (spontaneous) | ATP + H+ + H2O => ITP + Ammonium | cytosol | 3.5.4.18 | none (spontaneous) | -
Adentylate kinase (ITP) | AMP + ITP <=> ADP + IDP | cytosol | - | WP_068881774.1 | -
Nucleoside triphosphate pyrophosphorylase (itp) | H2O + ITP => H+ + IMP + Diphosphate | cytosol | 3.6.1.8 | WP_068880155.1 | -
Cytosine deaminase | Cytosine + H+ + H2O => Ammonium + Uracil | cytosol | 3.5.4.1 | WP_068884100.1 or WP_082766049.1 | -
Cytidylate kinase (CMP) | ATP + CMP <=> ADP + CDP | cytosol | 2.7.4.25 | WP_068880272.1 | -
Nucleoside-diphosphate kinase (ATP:CDP) | ATP + CDP <=> ADP + CTP | cytosol | 2.7.4.6 | WP_068881774.1 or WP_068881931.1 | -
Nucleoside triphosphate pyrophosphorylase (ctp) | CTP + H2O => CMP + H+ + Diphosphate | cytosol | 3.6.1.8 | WP_068880723.1 or WP_068881180.1 or WP_068881511.1 | -
Ribonucleoside-diphosphate reductase (CDP) | CDP + Reduced thioredoxin => DCDP + H2O + Oxidized thioredoxin | cytosol | 1.17.4.1 | WP_068880914.1 or WP_068881396.1 | -
Cytidylate kinase (dCMP) | ATP + DCMP <=> ADP + DCDP | cytosol | 2.7.4.25 | WP_068880272.1 | -
Nucleoside-diphosphate kinase (ATP:dCDP) | ATP + DCDP <=> ADP + DCTP | cytosol | 2.7.4.6 | WP_068881774.1 or WP_068881931.1 | -
DCTP deaminase | DCTP + H+ + H2O => DUTP + Ammonium | cytosol | 3.5.4.13 | WP_068879945.1 | -
DUTP diphosphatase | DUTP + H2O => DUMP + H+ + Diphosphate | cytosol | 3.6.1.23 | WP_068882992.1 | -
5'-nucleotidase (dUMP) | DUMP + H2O => Deoxyuridine + Phosphate | cytosol | 3.1.3.89 | WP_068881418.1 or WP_068883508.1 | -
Thymidylate synthase | DUMP + 5,10-Methylenetetrahydrofolate => 7,8-Dihydrofolate + DTMP | cytosol | 2.1.1.45 | WP_068882443.1 or WP_068884871.1 | -
DTMP kinase | ATP + DTMP <=> ADP + DTDP | cytosol | 2.7.4.9 | WP_068881500.1 | -
Nucleoside-diphosphate kinase (ATP:dTDP) | ATP + DTDP <=> ADP + DTTP | cytosol | 2.7.4.6 | WP_068881774.1 or WP_068881931.1 | -
Nucleoside triphosphate pyrophosphorylase (dttp) | DTTP + H2O => DTMP + H+ + Diphosphate | cytosol | 3.6.1.19 | WP_068881511.1 | -
5'-nucleotidase (dTMP) | DTMP + H2O => Phosphate + Thymidine | cytosol | 3.1.3.89 | WP_068881418.1 or WP_068883508.1 or WP_068883538.1 | -
Uridylate kinase (dUMP) | ATP + DUMP <=> ADP + DUDP | cytosol | 2.7.4.9 | WP_068881556.1 | -
Nucleoside-diphosphate kinase (ATP:dUDP) | ATP + DUDP <=> ADP + DUTP | cytosol | 2.7.4.6 | WP_068881774.1 or WP_068881931.1 | -
Nucleoside triphosphate pyrophosphorylase (dctp) | DCTP + H2O => DCMP + H+ + Diphosphate | cytosol | 3.6.1.65 | WP_068880723.1 or WP_068881180.1 or WP_068881511.1 | -
5'-nucleotidase (dCMP) | DCMP + H2O => Deoxycytidine + Phosphate | cytosol | 3.1.3.89 | WP_068881418.1 or WP_068883508.1 or WP_068883538.1 | -
Deoxycytidine deaminase | Deoxycytidine + H+ + H2O => Deoxyuridine + Ammonium | cytosol | 3.5.4.5 | WP_068880859.1 | -
Diguanylate cyclase | 2 GTP => 2 Diphosphate + Cyclic diguanosine monophosphate | cytosol | - | WP_068880637.1 or WP_068880851.1 or WP_068881451.1 or WP_068881497.1 or WP_068881828.1 or WP_068882077.1 or WP_068882380.1 or WP_068882452.1 or WP_068882601.1 or WP_068883302.1 or WP_068885183.1 or WP_082766101.1 or WP_082766155.1 | -
GTP amine hydrolysis (spontaneous) | GTP + H+ + H2O => Ammonium + XTP | cytosol | - | none (spontaneous) | -
Nucleoside triphosphate pyrophosphorylase (xtp) | H2O + XTP => H+ + Diphosphate + Xanthosine 5'-phosphate | cytosol | 3.6.1.66 | WP_068880155.1 | -
Linear diguanylate phosphodiesterase | H2O + 5-Phosphoguanylyl(3->5)guanosine => 2 GMP + H+ | cytosol | - | - | -
Nucleoside-diphosphate kinase (ATP:GDP) | ATP + GDP <=> ADP + GTP | cytosol | 2.7.4.6 | WP_068881774.1 or WP_068881931.1 | -
Nucleoside-diphosphate kinase (ATP:UDP) | ATP + UDP <=> ADP + UTP | cytosol | 2.7.4.6 | WP_068881774.1 or WP_068881931.1 | -
Nucleoside triphosphate pyrophosphorylase (utp) | H2O + UTP => H+ + Diphosphate + UMP | cytosol | 3.6.1.8 | WP_068881511.1 | -
Nicotinate-nucleotide adenylyltransferase | ATP + H+ + Nicotinate D-ribonucleotide <=> Deamino-NAD+ + Diphosphate | cytosol | 2.7.7.18 | WP_082766381.1 | -
5'-nucleotidase (CMP) | CMP + H2O => Cytidine + Phosphate | cytosol | 3.1.3.91 | WP_068880074.1 or WP_068881418.1 or WP_068883508.1 or WP_068883538.1 | -
Cytidine deaminase | Cytidine + H+ + H2O => Ammonium + Uridine | cytosol | 3.5.4.5 | WP_068880859.1 | -
ATP:cytidine 5'-phosphotransferase | ATP + Cytidine => ADP + CMP + H+ | cytosol | 2.7.1.48 | WP_068880222.1 | -
Cytidine kinase (GTP) | Cytidine + GTP => CMP + GDP + H+ | cytosol | 2.7.1.48 | WP_068880222.1 | -
5'-nucleotidase (AMP) | AMP + H2O => Adenosine + Phosphate | cytosol | 3.1.3.5 | WP_068881418.1 or WP_068883508.1 or WP_068883538.1 | -
Adenosine deaminase | Adenosine + H+ + H2O => Inosine + Ammonium | cytosol | 3.5.4.4 | WP_068880111.1 | -
Adenosine kinase | Adenosine + ATP => ADP + AMP + H+ | cytosol | 2.7.1.74 | WP_068880160.1 or WP_068881774.1 | -
Nucleoside triphosphate pyrophosphorylase (gtp) | GTP + H2O => GMP + H+ + Diphosphate | cytosol | 3.6.1.8 | WP_068880723.1 or WP_068881180.1 or WP_068881511.1 | -
Nucleoside triphosphate pyrophosphorylase (atp) | ATP + H2O => AMP + H+ + Diphosphate | cytosol | 3.6.1.8 | WP_068881511.1 | -
Pyruvate kinase(2) | H+ + Phosphoenolpyruvate + UDP => Pyruvate + UTP | cytosol | 2.7.1.40 | - | -
Ribonucleoside-diphosphate reductase (ADP) | ADP + Reduced thioredoxin => DADP + H2O + Oxidized thioredoxin | cytosol | 1.17.4.1 | WP_068880914.1 or WP_068881396.1 | -
Deoxyadenylate kinase | ATP + DAMP <=> ADP + DADP | cytosol | 2.7.4.3 | WP_068881774.1 or WP_068882280.1 | -
Nucleoside-diphosphate kinase (ATP:dADP) | ATP + DADP <=> ADP + DATP | cytosol | 2.7.4.6 | WP_068881774.1 or WP_068881931.1 | -
DATP amine hydrolysis (spontaneous) | DATP + H+ + H2O => DITP + Ammonium | cytosol | - | none (spontaneous) | -
Nucleoside triphosphate pyrophosphorylase (ditp) | DITP + H2O => DIMP + H+ + Diphosphate | cytosol | 3.6.1.66 | WP_068880155.1 | -
5'-nucleotidase (dIMP) | DIMP + H2O => Deoxyinosine + Phosphate | cytosol | - | WP_068881418.1 | -
Nucleoside triphosphate pyrophosphorylase (datp) | DATP + H2O => DAMP + H+ + Diphosphate | cytosol | 3.6.1.19 | WP_068881511.1 | -
5'-nucleotidase (dAMP) | DAMP + H2O => Deoxyadenosine + Phosphate | cytosol | 3.1.3.89 | WP_068881418.1 or WP_068883508.1 or WP_068883538.1 | -
Deoxyadenosine deaminase | Deoxyadenosine + H+ + H2O => Deoxyinosine + Ammonium | cytosol | 3.5.4.4 | WP_068880111.1 | -
Ribonucleoside-diphosphate reductase (GDP) | GDP + Reduced thioredoxin => DGDP + H2O + Oxidized thioredoxin | cytosol | 1.17.4.1 | WP_068880914.1 or WP_068881396.1 | -
Deoxyguanylate kinase (dGMP:ATP) | ATP + DGMP <=> ADP + DGDP | cytosol | 2.7.4.8 | WP_068881172.1 | -
Nucleoside-diphosphate kinase (ATP:dGDP) | ATP + DGDP <=> ADP + DGTP | cytosol | 2.7.4.6 | WP_068881774.1 or WP_068881931.1 | -
Nucleoside triphosphate pyrophosphorylase (dgtp) | DGTP + H2O => DGMP + H+ + Diphosphate | cytosol | 3.6.1.19 | WP_068880723.1 or WP_068881180.1 or WP_068881511.1 | -
5'-nucleotidase (dGMP) | DGMP + H2O => Deoxyguanosine + Phosphate | cytosol | 3.1.3.89 | WP_068881418.1 or WP_068883508.1 or WP_068883538.1 | -
Nucleoside triphosphate tripolyhydrolase | DGTP + H2O => Deoxyguanosine + Inorganic triphosphate | cytosol | 3.1.5.1 | WP_068881411.1 | -
Ribonucleoside-diphosphate reductase (UDP) | Reduced thioredoxin + UDP => DUDP + H2O + Oxidized thioredoxin | cytosol | 1.17.4.1 | WP_068880914.1 or WP_068881396.1 | -

Genes: WP_068880111.1, WP_068881442.1, WP_068881774.1, WP_068884671.1, WP_068885196.1, WP_068880160.1, WP_068881494.1, WP_068882662.1, WP_068880677.1, WP_068882290.1, WP_068879524.1, WP_068884100.1, WP_082766049.1, WP_068880859.1, WP_068880222.1, WP_068880272.1, WP_068882280.1, WP_068879945.1, WP_068881172.1, WP_068880637.1, WP_068880851.1, WP_068881451.1, WP_068881497.1, WP_068881828.1, WP_068882077.1, WP_068882380.1, WP_068882452.1, WP_068882601.1, WP_068883302.1, WP_068885183.1, WP_082766101.1, WP_082766155.1, WP_068881500.1, WP_068880113.1, WP_068880115.1, WP_068882992.1, WP_068880364.1, WP_068881399.1, WP_068882929.1, WP_068883413.1, WP_068883910.1, WP_068879604.1, WP_068879605.1, WP_068880863.1, WP_068881931.1, WP_082766381.1, WP_068881418.1, WP_068883508.1, WP_068883538.1, WP_068880074.1, WP_068880723.1, WP_068881180.1, WP_068881511.1, WP_068880155.1, WP_068881411.1, WP_068880502.1, WP_068884883.1, WP_068880914.1, WP_068881396.1, WP_068882443.1, WP_068884871.1, WP_068881556.1, WP_068880112.1

Subsystem: Nucleotide Salvage Pathway